Pathway: Lipoic acid metabolism - Temnothorax longispinosus
KEGG pathway tln00785
Organism: Temnothorax longispinosus (Eukaryotes > Animals > Insects > Hymenoptera)
Genes are placed on KEGG's reference pathway by orthology. The organism may not use every step.
Only part of this genome's gene assignments is listed here.
Class: Metabolism > Metabolism of cofactors and vitamins

Pyruvate oxidation, pyruvate => acetyl-CoA (module M00307, complete in this genome)
(1) Pyruvate + Thiamin diphosphate => 2-(alpha-Hydroxyethyl)thiamine diphosphate. Pyruvate + Thiamin diphosphate <=> 2-(alpha-Hydroxyethyl)thiamine diphosphate + CO2 (R00014, EC 1.2.4.1). Catalysed by pyruvate dehydrogenase E1 component subunit alpha: 139822146; pyruvate dehydrogenase E1 component subunit beta: 139814061, Pdhb (139818012).
(2) 2-(alpha-Hydroxyethyl)thiamine diphosphate + Enzyme N6-(lipoyl)lysine <=> [Dihydrolipoyllysine-residue acetyltransferase] S-acetyldihydrolipoyllysine + Thiamin diphosphate (R03270, EC 1.2.4.1). Catalysed by pyruvate dehydrogenase E1 component subunit alpha: 139822146; pyruvate dehydrogenase E1 component subunit beta: 139814061, Pdhb.
(3) [Dihydrolipoyllysine-residue acetyltransferase] S-acetyldihydrolipoyllysine => Acetyl-CoA + Enzyme N6-(dihydrolipoyl)lysine. Acetyl-CoA + Enzyme N6-(dihydrolipoyl)lysine <=> CoA + [Dihydrolipoyllysine-residue acetyltransferase] S-acetyldihydrolipoyllysine (R02569, EC 2.3.1.12). Catalysed by pyruvate dehydrogenase E2 component (dihydrolipoyllysine-residue acetyltransferase): Muc (139809961), 139814154.
- Alternative to steps 1-3: Pyruvate => Acetyl-CoA. Pyruvate + CoA + NAD+ <=> Acetyl-CoA + CO2 + NADH + H+ (R00209, EC 1.2.1.104). Catalysed by pyruvate dehydrogenase E1 component subunit alpha: 139822146; pyruvate dehydrogenase E1 component subunit beta: 139814061, Pdhb; dihydrolipoyl dehydrogenase: 139811289; pyruvate dehydrogenase E2 component (dihydrolipoyllysine-residue acetyltransferase): Muc, 139814154.
(4) Enzyme N6-(dihydrolipoyl)lysine <=> Enzyme N6-(lipoyl)lysine. Enzyme N6-(dihydrolipoyl)lysine + NAD+ <=> Enzyme N6-(lipoyl)lysine + NADH + H+ (R07618, EC 1.8.1.4). Catalysed by dihydrolipoyl dehydrogenase: 139811289.

Glycine cleavage system (module M00621, complete in this genome)
(1) Glycine + Lipoylprotein <=> [Protein]-S8-aminomethyldihydrolipoyllysine + CO2 (R03425, EC 1.4.4.2). Catalysed by glycine cleavage system P protein (glycine dehydrogenase): 139815713.
(2) [Protein]-S8-aminomethyldihydrolipoyllysine + Tetrahydrofolate <=> Dihydrolipoylprotein + 5,10-Methylenetetrahydrofolate + Ammonia (R04125, EC 2.1.2.10). Catalysed by glycine cleavage system T protein (aminomethyltransferase): 139822952.
(3) Dihydrolipoylprotein <=> Lipoylprotein. Dihydrolipoylprotein + NAD+ <=> Lipoylprotein + NADH + H+ (R03815, EC 1.8.1.4). Catalysed by dihydrolipoyl dehydrogenase: 139811289.
(4) From the substrate of step 2: Glycine + Tetrahydrofolate => Ammonia + 5,10-Methylenetetrahydrofolate. Glycine + Tetrahydrofolate + NAD+ <=> 5,10-Methylenetetrahydrofolate + Ammonia + CO2 + NADH + H+ (R01221, EC 1.4.1.27). Catalysed by glycine cleavage system P protein (glycine dehydrogenase): 139815713; dihydrolipoyl dehydrogenase: 139811289; glycine cleavage system T protein (aminomethyltransferase): 139822952; glycine cleavage system H protein: Ppl (139814249).

Lipoic acid biosynthesis, animals and bacteria, octanoyl-ACP => dihydrolipoyl-H => dihydrolipoyl-E2 (module M00883, complete in this genome)
(1) Octanoyl-[acp] => [Glycine cleavage system H]-N6-octanoyl-L-lysine. Octanoyl-[acp] + Glycine cleavage system H <=> [Glycine cleavage system H]-N6-octanoyl-L-lysine + Acyl-carrier protein (R12428, EC 2.3.1.181). Catalysed by lipoyl(octanoyl) transferase 2: Lipt2 (139822439).
(2) [Glycine cleavage system H]-N6-octanoyl-L-lysine => Dihydrolipoylprotein. [Glycine cleavage system H]-N6-octanoyl-L-lysine + [Fe-S] cluster scaffold protein carrying a [4Fe-4S]2+ cluster + 2 S-Adenosyl-L-methionine + 2 Reduced [2Fe-2S] ferredoxin + 8 H+ <=> Dihydrolipoylprotein + [Fe-S] cluster scaffold protein + 2 Hydrogen sulfide + 4 Fe2+ + 2 L-Methionine + 2 5'-Deoxyadenosine + 2 Oxidized [2Fe-2S] ferredoxin (R12424, EC 2.8.1.8). Catalysed by lipoyl synthase: Las (139815025).
(3) Dihydrolipoylprotein => Enzyme N6-(dihydrolipoyl)lysine. Dihydrolipoylprotein + Lipoyl-carrier protein E2 <=> Glycine cleavage system H + Enzyme N6-(dihydrolipoyl)lysine (R12432, EC 2.3.1.204). Catalysed by lipoyltransferase 1: Lipt1 (139809620).

Lipoic acid biosynthesis, plants and bacteria, octanoyl-ACP => dihydrolipoyl-E2/H (module M00881, partly present)
(1) Octanoyl-[acp] => [Lipoyl-carrier protein E2]-N6-octanoyl-L-lysine. Octanoyl-[acp] + Lipoyl-carrier protein E2 <=> [Lipoyl-carrier protein E2]-N6-octanoyl-L-lysine + Acyl-carrier protein (R12427, EC 2.3.1.181). Catalysed by lipoyltransferase 1: Lipt1.
(2) [Lipoyl-carrier protein E2]-N6-octanoyl-L-lysine => Enzyme N6-(dihydrolipoyl)lysine. [Lipoyl-carrier protein E2]-N6-octanoyl-L-lysine + [Fe-S] cluster scaffold protein carrying a [4Fe-4S]2+ cluster + 2 S-Adenosyl-L-methionine + 2 Reduced [2Fe-2S] ferredoxin + 8 H+ <=> Enzyme N6-(dihydrolipoyl)lysine + [Fe-S] cluster scaffold protein + 2 Hydrogen sulfide + 4 Fe2+ + 2 L-Methionine + 2 5'-Deoxyadenosine + 2 Oxidized [2Fe-2S] ferredoxin (R12423, EC 2.8.1.8). Catalysed by lipoyl synthase: Las.
(3) From the substrate of step 1: Octanoyl-[acp] => [Glycine cleavage system H]-N6-octanoyl-L-lysine. Reaction R12428 (Lipt2), as in step 1 of module M00883.
(4) [Glycine cleavage system H]-N6-octanoyl-L-lysine => Dihydrolipoylprotein. Reaction R12424 (Las), as in step 2 of module M00883.

Further reactions
- Links Enzyme N6-(dihydrolipoyl)lysine + 2-Methylpropanoyl-CoA and [Dihydrolipoyllysine-residue (2-methylpropanoyl)transferase] S-(2-methylpropanoyl)dihydrolipoyllysine. 2-Methylpropanoyl-CoA + Enzyme N6-(dihydrolipoyl)lysine <=> CoA + [Dihydrolipoyllysine-residue (2-methylpropanoyl)transferase] S-(2-methylpropanoyl)dihydrolipoyllysine (R02662, EC 2.3.1.168). Catalysed by 2-oxoisovalerate dehydrogenase E2 component (dihydrolipoyl transacylase): Dbct (139821340).
- Links Enzyme N6-(dihydrolipoyl)lysine + (S)-2-Methylbutanoyl-CoA and [Dihydrolipoyllysine-residue (2-methylpropanoyl)transferase] S-(2-methylbutanoyl)dihydrolipoyllysine. (S)-2-Methylbutanoyl-CoA + Enzyme N6-(dihydrolipoyl)lysine <=> CoA + [Dihydrolipoyllysine-residue (2-methylpropanoyl)transferase] S-(2-methylbutanoyl)dihydrolipoyllysine (R03174, EC 2.3.1.168). Catalysed by 2-oxoisovalerate dehydrogenase E2 component (dihydrolipoyl transacylase): Dbct.
- Links Enzyme N6-(dihydrolipoyl)lysine + 3-Methylbutanoyl-CoA and [Dihydrolipoyllysine-residue (2-methylpropanoyl)transferase] S-(3-methylbutanoyl)dihydrolipoyllysine. 3-Methylbutanoyl-CoA + Enzyme N6-(dihydrolipoyl)lysine <=> CoA + [Dihydrolipoyllysine-residue (2-methylpropanoyl)transferase] S-(3-methylbutanoyl)dihydrolipoyllysine (R04097, EC 2.3.1.168). Catalysed by 2-oxoisovalerate dehydrogenase E2 component (dihydrolipoyl transacylase): Dbct.
- 2-Oxoglutarate + Thiamin diphosphate => 3-Carboxy-1-hydroxypropyl-ThPP. 2-Oxoglutarate + Thiamin diphosphate <=> 3-Carboxy-1-hydroxypropyl-ThPP + CO2 (R00621, EC 1.2.4.2). Catalysed by 2-oxoglutarate dehydrogenase E1 component: 139821201, Nc73ef (139824594).
- 3-Carboxy-1-hydroxypropyl-ThPP + Enzyme N6-(lipoyl)lysine <=> [Dihydrolipoyllysine-residue succinyltransferase] S-succinyldihydrolipoyllysine + Thiamin diphosphate (R03316, EC 1.2.4.2). Catalysed by 2-oxoglutarate dehydrogenase E1 component: 139821201, Nc73ef.
- Links Thiamin diphosphate + 3-Methyl-2-oxobutanoic acid and 2-Methyl-1-hydroxypropyl-ThPP. 3-Methyl-2-oxobutanoic acid + Thiamin diphosphate <=> 2-Methyl-1-hydroxypropyl-ThPP + CO2 (R07599, EC 1.2.4.4). Catalysed by 2-oxoisovalerate dehydrogenase E1 component subunit alpha: Bckdha (139820972); 2-oxoisovalerate dehydrogenase E1 component subunit beta: Bckdhb (139809311).
- Links 2-Methyl-1-hydroxypropyl-ThPP + Enzyme N6-(lipoyl)lysine and Thiamin diphosphate + [Dihydrolipoyllysine-residue (2-methylpropanoyl)transferase] S-(2-methylpropanoyl)dihydrolipoyllysine. 2-Methyl-1-hydroxypropyl-ThPP + Enzyme N6-(lipoyl)lysine <=> [Dihydrolipoyllysine-residue (2-methylpropanoyl)transferase] S-(2-methylpropanoyl)dihydrolipoyllysine + Thiamin diphosphate (R07600, EC 1.2.4.4). Catalysed by 2-oxoisovalerate dehydrogenase E1 component subunit alpha: Bckdha; 2-oxoisovalerate dehydrogenase E1 component subunit beta: Bckdhb.
- Links Thiamin diphosphate + 4-Methyl-2-oxopentanoate and 3-Methyl-1-hydroxybutyl-ThPP. 4-Methyl-2-oxopentanoate + Thiamin diphosphate <=> 3-Methyl-1-hydroxybutyl-ThPP + CO2 (R07601, EC 1.2.4.4). Catalysed by 2-oxoisovalerate dehydrogenase E1 component subunit alpha: Bckdha; 2-oxoisovalerate dehydrogenase E1 component subunit beta: Bckdhb.
- Links 3-Methyl-1-hydroxybutyl-ThPP + Enzyme N6-(lipoyl)lysine and Thiamin diphosphate + [Dihydrolipoyllysine-residue (2-methylpropanoyl)transferase] S-(3-methylbutanoyl)dihydrolipoyllysine. 3-Methyl-1-hydroxybutyl-ThPP + Enzyme N6-(lipoyl)lysine <=> [Dihydrolipoyllysine-residue (2-methylpropanoyl)transferase] S-(3-methylbutanoyl)dihydrolipoyllysine + Thiamin diphosphate (R07602, EC 1.2.4.4). Catalysed by 2-oxoisovalerate dehydrogenase E1 component subunit alpha: Bckdha; 2-oxoisovalerate dehydrogenase E1 component subunit beta: Bckdhb.
- Links Thiamin diphosphate + (S)-3-Methyl-2-oxopentanoic acid and 2-Methyl-1-hydroxybutyl-ThPP. (S)-3-Methyl-2-oxopentanoic acid + Thiamin diphosphate <=> 2-Methyl-1-hydroxybutyl-ThPP + CO2 (R07603, EC 1.2.4.4). Catalysed by 2-oxoisovalerate dehydrogenase E1 component subunit alpha: Bckdha; 2-oxoisovalerate dehydrogenase E1 component subunit beta: Bckdhb.
- Links 2-Methyl-1-hydroxybutyl-ThPP + Enzyme N6-(lipoyl)lysine and Thiamin diphosphate + [Dihydrolipoyllysine-residue (2-methylpropanoyl)transferase] S-(2-methylbutanoyl)dihydrolipoyllysine. 2-Methyl-1-hydroxybutyl-ThPP + Enzyme N6-(lipoyl)lysine <=> [Dihydrolipoyllysine-residue (2-methylpropanoyl)transferase] S-(2-methylbutanoyl)dihydrolipoyllysine + Thiamin diphosphate (R07604, EC 1.2.4.4). Catalysed by 2-oxoisovalerate dehydrogenase E1 component subunit alpha: Bckdha; 2-oxoisovalerate dehydrogenase E1 component subunit beta: Bckdhb.
- Thiamin diphosphate + 2-Oxoadipate => 4-Carboxy-1-hydroxybutyryl-ThPP. 2-Oxoadipate + Thiamin diphosphate <=> 4-Carboxy-1-hydroxybutyryl-ThPP + CO2 (R13166, EC 1.2.4.-). Catalysed by 2-oxoadipate dehydrogenase E1 component: 139808365.
- 4-Carboxy-1-hydroxybutyryl-ThPP + Enzyme N6-(lipoyl)lysine <=> [Dihydrolipoyllysine-residue succinyltransferase] S-glutaryldihydrolipoyllysine + Thiamin diphosphate (R13167, EC 1.2.4.-). Catalysed by 2-oxoadipate dehydrogenase E1 component: 139808365.
- [Dihydrolipoyllysine-residue succinyltransferase] S-glutaryldihydrolipoyllysine => Enzyme N6-(dihydrolipoyl)lysine + Glutaryl-CoA. Glutaryl-CoA + Enzyme N6-(dihydrolipoyl)lysine <=> CoA + [Dihydrolipoyllysine-residue succinyltransferase] S-glutaryldihydrolipoyllysine (R02571, EC 2.3.1.61). Catalysed by 2-oxoglutarate dehydrogenase E2 component (dihydrolipoamide succinyltransferase): 139812603.
- [Dihydrolipoyllysine-residue succinyltransferase] S-succinyldihydrolipoyllysine => Succinyl-CoA + Enzyme N6-(dihydrolipoyl)lysine. Succinyl-CoA + Enzyme N6-(dihydrolipoyl)lysine <=> CoA + [Dihydrolipoyllysine-residue succinyltransferase] S-succinyldihydrolipoyllysine (R02570, EC 2.3.1.61). Catalysed by 2-oxoglutarate dehydrogenase E2 component (dihydrolipoamide succinyltransferase): 139812603.
- Lipoyl-AMP => Enzyme N6-(lipoyl)lysine. Lipoyl-AMP + Lipoyl-carrier protein E2 <=> Enzyme N6-(lipoyl)lysine + AMP (R12450). Catalysed by lipoyltransferase 1: Lipt1.

Modules complete in this genome
- Glycine cleavage system (M00621)
- Pyruvate oxidation, pyruvate => acetyl-CoA (M00307)
- Lipoic acid biosynthesis, eukaryotes, octanoyl-ACP => dihydrolipoyl-H (M00882)
- Lipoic acid biosynthesis, animals and bacteria, octanoyl-ACP => dihydrolipoyl-H => dihydrolipoyl-E2 (M00883)
